Regulon: 29983.t000046 targets
Species: Ricinus communis
Database: PlantRegMap
Method: promoter motif matches that lie in conserved elements or pass the FunTFBS conservation filter

Targets with a functional binding site (FunTFBS) (36):
30147.t000624, 29908.t000253, 30170.t000757, 30076.t000262, 29761.t000013, 29801.t000130, 29993.t000038, 30061.t000005, 28565.t000014, 30170.t000483, 29805.t000032, 30156.t000058, 29706.t000039, 29589.t000073, 29685.t000001, 29610.t000017, 30170.t000782, 29648.t000111, 30071.t000014, 29598.t000007, 30128.t000462, 29634.t000037, 29983.t000179, 29758.t000037, 29676.t000061,
30147.t000577, 30170.t000536, 30115.t000003, 29506.t000002, 29726.t000213, 29908.t000127, 29983.t000046, 28725.t000007, 29609.t000032, 29683.t000005, 30169.t000173

Targets with a motif in a conserved element (209):
30131.t000179, 30131.t000300, 27789.t000005, 29852.t000023, 27965.t000002, 29794.t000024, 29634.t000083, 28583.t000004, 29661.t000024, 29912.t000214, 29841.t000140, 29598.t000010, 30005.t000033, 29864.t000077, 29784.t000012, 30174.t000266, 29615.t000007, 28153.t000012, 28281.t000007, 29603.t000005, 30064.t000021, 29586.t000011, 44525.t000004, 29938.t000028, 30131.t000141,
29885.t000009, 30026.t000055, 29706.t000051, 30170.t000014, 27916.t000007, 30170.t000715, 29826.t000007, 30226.t000034, 29726.t000215, 30174.t000441, 29739.t000185, 39835.t000002, 29813.t000026, 30226.t000069, 30205.t000047, 30169.t000260, 28152.t000009, 29629.t000075, 29848.t000012, 30078.t000042, 30170.t000546, 30209.t000031, 28202.t000006, 30190.t000195, 29584.t000001,
29908.t000160, 29950.t000039, 29805.t000026, 29780.t000081, 29648.t000094, 29842.t000023, 30170.t000345, 29983.t000074, 29794.t000054, 27733.t000002, 29818.t000001, 30138.t000162, 30170.t000629, 29908.t000199, 30169.t000350, 28324.t000005, 27810.t000039, 29848.t000225, 30131.t000225, 28565.t000011, 30147.t000603, 29682.t000007, 27887.t000003, 29929.t000109, 29756.t000014,
30174.t000214, 29814.t000026, 44525.t000003, 29983.t000151, 29726.t000206, 29709.t000036, 29908.t000224, 30209.t000026, 29794.t000041, 30131.t000353, 28324.t000004, 29676.t000011, 29848.t000013, 29929.t000054, 29737.t000057, 29820.t000048, 30174.t000364, 30055.t000099, 30170.t000380, 30162.t000033, 30190.t000581, 29647.t000108, 30138.t000205, 30146.t000001, 27887.t000002,
29640.t000009, 30075.t000053, 29682.t000004, 30068.t000033, 29814.t000028, 28076.t000001, 27798.t000033, 29628.t000039, 29728.t000015, 28597.t000006, 29600.t000021, 29912.t000265, 30190.t000193, 29818.t000011, 29693.t000040, 29659.t000005, 30178.t000014, 30146.t000093, 28035.t000002, 29709.t000030, 30190.t000194, 27953.t000003, 30204.t000020, 28567.t000002, 29742.t000046,
29974.t000011, 29889.t000126, 30170.t000282, 29814.t000007, 27996.t000002, 29900.t000061, 29983.t000040, 29827.t000063, 29841.t000038, 29496.t000002, 30170.t000335, 29739.t000038, 29740.t000017, 28060.t000001, 29601.t000021, 29646.t000023, 29738.t000013, 29805.t000021, 30148.t000004, 29912.t000163, 29908.t000252, 30190.t000275, 30146.t000077, 30148.t000012, 28176.t000001,
29765.t000019, 30169.t000244, 29648.t000086, 30206.t000017, 28152.t000039, 29844.t000030, 30147.t000323, 30026.t000016, 29686.t000049, 30089.t000034, 30155.t000016, 29669.t000015, 29883.t000060, 29904.t000096, 29625.t000050, 28226.t000036, 29092.t000005, 30146.t000032, 29600.t000022, 29970.t000014, 30143.t000051, 29279.t000005, 29673.t000039, 29951.t000004, 30128.t000303,
30147.t000149, 30078.t000128, 29813.t000074, 30115.t000049, 29382.t000001, 30120.t000004, 27894.t000027, 29739.t000081, 27472.t000010, 30205.t000036, 29739.t000167, 30147.t000094, 28219.t000005, 28623.t000001, 29929.t000233, 29968.t000030, 29889.t000113, 29827.t000114, 30142.t000031, 29900.t000074, 30170.t000791, 29654.t000013, 29756.t000015, 29844.t000211, 29739.t000189,
30055.t000098, 30066.t000043, 29869.t000026, 29726.t000108, 29657.t000025, 30190.t000530, 29813.t000075, 27772.t000002, 29584.t000002
